UDP-β-L-arabinose biosynthesis I (from UDP-α-D-xylose)

Organism: Boechera stricta
Source: BstrictaCyc enzyme list, placed on PMN pathways by enzyme name (computationally predicted pathway/genome database)

Reaction steps:
1. UDP-α-D-xylose <=> UDP-β-L-arabinopyranose (EC 5.1.3.5; UDP-ARABINOSE-4-EPIMERASE-RXN)
   enzyme: UDP-xylose 4-epimerase, encoded by Bostr.15697s0362, Bostr.7867s0198, Bostr.29223s0046, Bostr.25463s0230, Bostr.13671s0178, Bostr.23794s0619, Bostr.22157s0002, Bostr.3148s0008, Bostr.10689s0024

Genes (9): Bostr.15697s0362, Bostr.7867s0198, Bostr.29223s0046, Bostr.25463s0230, Bostr.13671s0178, Bostr.23794s0619, Bostr.22157s0002, Bostr.3148s0008, Bostr.10689s0024

Identifier: PWY-63
Synonyms: UDP-L-arabinose biosynthesis (de novo synthesis); UDP-L-arabinose biosynthesis I (from UDP-xylose)
Pathway class: UDP-sugar Biosynthesis
Part of: UDP-sugars interconversion
Linked pathways: UDP-α-D-xylose -> UDP-α-D-xylose biosynthesis
Evidence in the reference record: computational

Summary (from the reference record of this pathway):
General Information: L-Arabinose, the 4-epimer of D-xylose, is a monosaccharide found primarily in plants. It is mainly present in cell wall polymers such as pectic (rhamnogalacturonan I, rhamnogalacturonan II) and hemicellulosic (xylan, xyloglucan) components, as well as in the glycosyl-moieties of proteins such as arabinogalactan proteins and extensions [PMID 10517829, 10640355]. Although little is known of the incorporation of arabinose into these polymers or the contribution of the arabinosyl-substituents to the functions of the wall polymers, it has been demonstrated that arabinose-containing polymers are derived from UDP-L-arabinose, the activated sugar used by arabinosyltransferases. The formation of UDP-L-arabinose occurs via two routes: a) the de novo synthesis route (this pathway) involves the epimerisation of UDP-D-xylose by a UDP-D-xylose 4-epimerase, and b) a salvage pathway leading to the formation of UDP-L-arabinose from free arabinose (UDP-β-L-arabinose biosynthesis II (from β-L-arabinose)). Key Notes on the Enzymes: Few UDP-D-xylose 4-epimerases have been described in the literature although this enzymatic activity has been described for several plants [PMID 192218, 192219, 13821949, 5483919]. One has been purified from wheat germ extract. When the enzymatic activity of this enzyme was tested, the reversible conversion of UDP-L-arabinose (UDP-L-Ara) to UDP-D-xylose (UDP-D-Xyl) was achieved with an equilibrium constant of 1.25 [PMID 5483919]. More recently, the Arabidopsis thaliana MUR4 mutant was described which was shown to be affected in its ability to epimerize UDP-D-Xyl to UDP-L-Ara [PMID 10517829, 12566589]. Although the MUR4 protein was expressed in transgenic yeast cells and shown to possess UDP-D-xylose 4-epimerase activity, the corresponding enzyme has not yet been fully purified. Important Note: In cell wall the majority of arabinose is in a furanose, not pyranose, configuration.
